Organism: Comamonas suwonensis. Proteins placed by automatic annotation (unreviewed entries).

Sub-pathway: NAD(+) from deamido-NAD(+) (L-Gln route)
Step 1 of 1: NAD(+) synthase (glutamine-hydrolyzing) (EC 6.3.5.1). Genes: nadE (HF327_018860, A0A843B9X6), nadE (HF327_018235, A0A843BBQ9)
  deamido-NAD(+) + L-glutamine + ATP + H2O = L-glutamate + AMP + diphosphate + NAD(+) + H(+) [RHEA:24384]

Sub-pathway: iminoaspartate from L-aspartate (oxidase route)
Step 1 of 1: L-aspartate oxidase (EC 1.4.3.16). Genes: nadB (HF327_017605, A0A843BEU3)
  L-aspartate + O2 = iminosuccinate + H2O2 [RHEA:25876]

Sub-pathway: nicotinate D-ribonucleotide from nicotinate
Step 1 of 1: nicotinate phosphoribosyltransferase (EC 6.3.4.21). Genes: pncB (HF327_018865, A0A843B589), pncB (HF327_020355, A0A843BC61)
  5-phospho-alpha-D-ribose 1-diphosphate + nicotinate + ATP + H2O = nicotinate beta-D-ribonucleotide + ADP + phosphate + diphosphate [RHEA:36163]

Sub-pathway: quinolinate from L-kynurenine
Step 2 of 3: kynureninase (EC 3.7.1.3). Genes: kynU (HF327_017530, A0A843BAU5)
  L-kynurenine + H2O = anthranilate + L-alanine + H(+) [RHEA:16813]
  3-hydroxy-L-kynurenine + H2O = 3-hydroxyanthranilate + L-alanine + H(+) [RHEA:25143]

Sub-pathway: quinolinate from iminoaspartate
Step 1 of 1: quinolinate synthase (EC 2.5.1.72). Genes: nadA (HF327_017600, A0A843B4J5)
  iminosuccinate + dihydroxyacetone phosphate = quinolinate + phosphate + 2 H2O + H(+) [RHEA:25888]

Pathway: NAD(+) biosynthesis (cofactor biosynthesis) in Comamonas suwonensis.
